Lipoprotein biosynthesis (signal peptide cleavage) in Nitrincola tibetensis

Class: Protein modification. Proteins placed by automatic annotation (unreviewed entries).

Other members. Genes: lspA (DN062_13370, A0A364NK45)
